Organism: Paracoccus yeei. Proteins placed by automatic annotation (unreviewed entries).

Sub-pathway: N-formimidoyl-L-glutamate from L-histidine
Step 1 of 3: histidine ammonia-lyase (EC 4.3.1.3). Genes: hutH (A6J80_14565, A0A1V0GXG1)
  L-histidine = trans-urocanate + NH4(+) [RHEA:21232]
Step 2 of 3: urocanate hydratase (EC 4.2.1.49). Genes: hutU (A6J80_14555, A0A1V0GU79)
  4-imidazolone-5-propanoate = trans-urocanate + H2O [RHEA:13101]
Step 3 of 3: imidazolonepropionase (EC 3.5.2.7). Genes: hutI (A6J80_14570, A0A1V0GU90)
  4-imidazolone-5-propanoate + H2O = N-formimidoyl-L-glutamate [RHEA:23660]

Pathway: L-histidine degradation into L-glutamate (amino-acid degradation) in Paracoccus yeei.
